Organism: Mycolicibacterium wolinskyi. Proteins placed by automatic annotation (unreviewed entries).

Member: D-alanine--D-alanine ligase (EC 6.3.2.4). Genes: ddl (AFM11_25005, A0A132PGK5)
  2 D-alanine + ATP = D-alanyl-D-alanine + ADP + phosphate + H(+) [RHEA:11224]
Member: UDP-N-acetylmuramate dehydrogenase (EC 1.3.1.98). Genes: murB (AFM11_13075, A0A132PN67)
  UDP-N-acetyl-alpha-D-muramate + NADP(+) = UDP-N-acetyl-3-O-(1-carboxyvinyl)-alpha-D-glucosamine + NADPH + H(+) [RHEA:12248]
Member: glutamate racemase (EC 5.1.1.3). Genes: murI (AFM11_32555, A0A132PCN9)
  L-glutamate = D-glutamate [RHEA:12813]
Member: UDP-N-acetylmuramoyl-L-alanine--D-glutamate ligase (EC 6.3.2.9). Genes: murD (AFM11_27480, A0A132PFM7)
  UDP-N-acetyl-alpha-D-muramoyl-L-alanine + D-glutamate + ATP = UDP-N-acetyl-alpha-D-muramoyl-L-alanyl-D-glutamate + ADP + phosphate + H(+) [RHEA:16429]
Member: UDP-N-acetylglucosamine 1-carboxyvinyltransferase (EC 2.5.1.7). Genes: murA (AFM11_33295, A0A132PC09)
  phosphoenolpyruvate + UDP-N-acetyl-alpha-D-glucosamine = UDP-N-acetyl-3-O-(1-carboxyvinyl)-alpha-D-glucosamine + phosphate [RHEA:18681]
Member: UDP-N-acetylmuramate--L-alanine ligase (EC 6.3.2.8). Genes: murC (AFM11_27495, A0A132PFJ4)
  UDP-N-acetyl-alpha-D-muramate + L-alanine + ATP = UDP-N-acetyl-alpha-D-muramoyl-L-alanine + ADP + phosphate + H(+) [RHEA:23372]
Member: UDP-N-acetylmuramoyl-L-alanyl-D-glutamate--2,6-diaminopimelate ligase (EC 6.3.2.13). Genes: murE (AFM11_27465, A0A132PFK3)
  UDP-N-acetyl-alpha-D-muramoyl-L-alanyl-D-glutamate + meso-2,6-diaminopimelate + ATP = UDP-N-acetyl-alpha-D-muramoyl-L-alanyl-gamma-D-glutamyl-meso-2,6-diaminopimelate + ADP + phosphate + H(+) [RHEA:23676]
Member: peptidoglycan glycosyltransferase (EC 2.4.99.28). Genes: AFM11_27485 (A0A132PFR2), AFM11_14470 (A0A132PMB7)
  [GlcNAc-(1->4)-Mur2Ac(oyl-L-Ala-gamma-D-Glu-L-Lys-D-Ala-D-Ala)](n)-di-trans,octa-cis-undecaprenyl diphosphate + beta-D-GlcNAc-(1->4)-Mur2Ac(oyl-L-Ala-gamma-D-Glu-L-Lys-D-Ala-D-Ala)-di-trans,octa-cis-undecaprenyl diphosphate = [GlcNAc-(1->4)-Mur2Ac(oyl-L-Ala-gamma-D-Glu-L-Lys-D-Ala-D-Ala)](n+1)-di-trans,octa-cis-undecaprenyl diphosphate + di-trans,octa-cis-undecaprenyl diphosphate + H(+) [RHEA:23708]
Member: UDP-N-acetylmuramoyl-tripeptide--D-alanyl-D-alanine ligase (EC 6.3.2.10). Genes: murF (AFM11_27470, A0A132PFK7)
  D-alanyl-D-alanine + UDP-N-acetyl-alpha-D-muramoyl-L-alanyl-gamma-D-glutamyl-meso-2,6-diaminopimelate + ATP = UDP-N-acetyl-alpha-D-muramoyl-L-alanyl-gamma-D-glutamyl-meso-2,6-diaminopimeloyl-D-alanyl-D-alanine + ADP + phosphate + H(+) [RHEA:28374]
Member: phospho-N-acetylmuramoyl-pentapeptide-transferase (EC 2.7.8.13). Genes: mraY (AFM11_27580, A0A132PEV5), mraY (AFM11_27475, A0A132PGJ0)
  UDP-N-acetyl-alpha-D-muramoyl-L-alanyl-gamma-D-glutamyl-meso-2,6-diaminopimeloyl-D-alanyl-D-alanine + di-trans,octa-cis-undecaprenyl phosphate = di-trans,octa-cis-undecaprenyl diphospho-N-acetyl-alpha-D-muramoyl-L-alanyl-D-glutamyl-meso-2,6-diaminopimeloyl-D-alanyl-D-alanine + UMP [RHEA:28386]
Member: undecaprenyldiphospho-muramoylpentapeptide beta-N-acetylglucosaminyltransferase (EC 2.4.1.227). Genes: murG (AFM11_27490, A0A132PFK9)
  di-trans,octa-cis-undecaprenyl diphospho-N-acetyl-alpha-D-muramoyl-L-alanyl-D-glutamyl-meso-2,6-diaminopimeloyl-D-alanyl-D-alanine + UDP-N-acetyl-alpha-D-glucosamine = di-trans,octa-cis-undecaprenyl diphospho-[N-acetyl-alpha-D-glucosaminyl-(1->4)]-N-acetyl-alpha-D-muramoyl-L-alanyl-D-glutamyl-meso-2,6-diaminopimeloyl-D-alanyl-D-alanine + UDP + H(+) [RHEA:31227]
Member: lipid II isoglutaminyl synthase (glutamine-hydrolyzing) (EC 6.3.5.13); glutaminase (EC 3.5.1.2). Genes: gatD (AFM11_19445, A0A132PK77)
  beta-D-GlcNAc-(1->4)-Mur2Ac(oyl-L-Ala-gamma-D-Glu-L-Lys-D-Ala-D-Ala)-di-trans,octa-cis-undecaprenyl diphosphate + L-glutamine + ATP + H2O = beta-D-GlcNAc-(1->4)-Mur2Ac(oyl-L-Ala-D-isoglutaminyl-L-Lys-D-Ala-D-Ala)-di-trans,octa-cis-undecaprenyl diphosphate + L-glutamate + ADP + phosphate + H(+) [RHEA:57928]
  L-glutamine + H2O = L-glutamate + NH4(+) [RHEA:15889]
Member: lipid II isoglutaminyl synthase (glutamine-hydrolyzing) (EC 6.3.5.13). Genes: murT (AFM11_19450, A0A132PJZ4)
  beta-D-GlcNAc-(1->4)-Mur2Ac(oyl-L-Ala-gamma-D-Glu-L-Lys-D-Ala-D-Ala)-di-trans,octa-cis-undecaprenyl diphosphate + L-glutamine + ATP + H2O = beta-D-GlcNAc-(1->4)-Mur2Ac(oyl-L-Ala-D-isoglutaminyl-L-Lys-D-Ala-D-Ala)-di-trans,octa-cis-undecaprenyl diphosphate + L-glutamate + ADP + phosphate + H(+) [RHEA:57928]
  beta-D-GlcNAc-(1->4)-Mur2Ac(oyl-L-Ala-gamma-D-Glu-L-Lys-D-Ala-D-Ala)-di-trans,octa-cis-undecaprenyl diphosphate + ATP = beta-D-GlcNAc-(1->4)-Mur2Ac(oyl-L-Ala-gamma-D-O-P-Glu-L-Lys-D-Ala-D-Ala)-di-trans,octa-cis-undecaprenyl diphosphate + ADP [RHEA:59488]
  beta-D-GlcNAc-(1->4)-Mur2Ac(oyl-L-Ala-gamma-D-O-P-Glu-L-Lys-D-Ala-D-Ala)-di-trans,octa-cis-undecaprenyl diphosphate + NH4(+) = beta-D-GlcNAc-(1->4)-Mur2Ac(oyl-L-Ala-D-isoglutaminyl-L-Lys-D-Ala-D-Ala)-di-trans,octa-cis-undecaprenyl diphosphate + phosphate + H(+) [RHEA:57932]
Other members. Genes: AFM11_30625 (A0A132PDV0), AFM11_30640 (A0A132PDY4), AFM11_28630 (A0A132PEN3), AFM11_28175 (A0A132PFB3), AFM11_23965 (A0A132PGZ1), AFM11_13070 (A0A132PN36), AFM11_12205 (A0A132PP94), AFM11_10345 (A0A132PPY4)

Pathway: peptidoglycan biosynthesis (cell wall biogenesis) in Mycolicibacterium wolinskyi.
